Valine, leucine, and isoleucine metabolism in Brachyspira aalborgi PC3517II
Subsystem of AGORA2 Brachyspira aalborgi PC3517II, a genome-scale metabolic model of Brachyspira aalborgi PC3517II, version 2.01. It holds 24 reactions and 14 genes.

- (R)-2,3-Dihydroxy-3-methylpentanoate + NADP+ <-> (R)-3-Hydroxy-3-methyl-2-oxopentanoate + H+ + NADPH in the cytosol. (R)-2,3-Dihydroxy-3-methylpentanoate:NADP+ oxidoreductase (EC 1.1.1.86), encoded by Brachyspira_aalborgi_PC3517II__.RAST.CDS.1394. MetaNetX MNXR83171.
- (S)-2-Aceto-2-hydroxybutanoate <-> (R)-3-Hydroxy-3-methyl-2-oxopentanoate in the cytosol. (S)-2-Aceto-2-hydroxybutanoate isomerase (EC 1.1.1.86, 5.4.99.3), encoded by Brachyspira_aalborgi_PC3517II__.RAST.CDS.1394. MetaNetX MNXR76597.
- 2 isobutyryl-CoA(4-) + O2 -> 2 2-Methylprop-2-enoyl-CoA + 2 H2O in the cytosol. acyl-CoA dehydrogenase (Isobutiryl-CoA) (EC 1.3.8.1), encoded by Brachyspira_aalborgi_PC3517II__.RAST.CDS.2498. MetaNetX MNXR428.
- (R)-2,3-Dihydroxy-3-methylbutanoate -> 3-methyl-2-oxobutanoate + H2O in the cytosol. dihydroxy-acid dehydratase (2,3-dihydroxy-3-methylbutanoate) (EC 4.2.1.9), encoded by Brachyspira_aalborgi_PC3517II__.RAST.CDS.2321. MetaNetX MNXR68691.
- 3-Carboxy-3-hydroxy-4-methylpentanoate + CoA + H+ <-> 3-methyl-2-oxobutanoate + Acetyl-CoA + H2O in the cytosol. 3-methyl-2-oxobutanoate synthase (EC 2.3.3.13, 4.1.3.12), encoded by Brachyspira_aalborgi_PC3517II__.RAST.CDS.1395. MetaNetX MNXR3135.
- (R)-2,3-Dihydroxy-3-methylpentanoate -> 3-methyl-2-oxopentanoate + H2O in the cytosol. Dihydroxy-acid dehydratase (2,3-dihydroxy-3-methylpentanoate) (EC 4.2.1.9), encoded by Brachyspira_aalborgi_PC3517II__.RAST.CDS.2321. MetaNetX MNXR79704.
- 3-methyl-2-oxopentanoate + CoA + NAD+ -> 2-methylbutanoyl-CoA(4-) + CO2 + NADH in the cytosol. 2-oxoisovalerate dehydrogenase (acylating; 3-methyl-2-oxopentanoate) (EC 1.2.1.25), no gene assigned. MetaNetX MNXR79602.
- 2 2-methylbutanoyl-CoA(4-) + O2 -> 2 2-methylcrotonoyl-CoA(4-) + 2 H2O in the cytosol. (S)-2-methylbutanoyl-CoA:oxygen 2,3-oxidoreductase (EC 1.3.8.1), encoded by Brachyspira_aalborgi_PC3517II__.RAST.CDS.2498. MetaNetX MNXR79601.
- 3-hydroxy-2-methylpropanoate + NAD+ -> 2-methyl-3-oxopropanoate + H+ + NADH in the cytosol. 3 hydroxyisobutyrate dehydrogenase (EC 1.1.1.31), encoded by Brachyspira_aalborgi_PC3517II__.RAST.CDS.1030. MetaNetX MNXR2960.
- 2-methyl-3-oxopropanoate + CoA + NAD+ -> CO2 + NADH + Propanoyl-CoA in the cytosol. methylmalonate-semialdehyde dehydrogenase (EC 1.2.1.27), encoded by Brachyspira_aalborgi_PC3517II__.RAST.CDS.947. MetaNetX MNXR3609.
- 3-Carboxy-2-hydroxy-4-methylpentanoate + NAD+ <-> 3-Carboxy-4-methyl-2-oxopentanoate + H+ + NADH in the cytosol. 3-isopropylmalate dehydrogenase (EC 1.1.1.85), encoded by Brachyspira_aalborgi_PC3517II__.RAST.CDS.1398. MetaNetX MNXR3132.
- 3-Carboxy-2-hydroxy-4-methylpentanoate <-> 2-Isopropylmaleate + H2O in the cytosol. 3-isopropylmalate dehydratase (EC 4.2.1.33), encoded by Brachyspira_aalborgi_PC3517II__.RAST.CDS.1397 or Brachyspira_aalborgi_PC3517II__.RAST.CDS.1396 or (Brachyspira_aalborgi_PC3517II__.RAST.CDS.1396 and Brachyspira_aalborgi_PC3517II__.RAST.CDS.1397). MetaNetX MNXR3134.
- 2-Isopropylmaleate + H2O <-> 3-Carboxy-3-hydroxy-4-methylpentanoate in the cytosol. 2-isopropylmalate hydratase (EC 4.2.1.33), encoded by Brachyspira_aalborgi_PC3517II__.RAST.CDS.1397 or Brachyspira_aalborgi_PC3517II__.RAST.CDS.1396 or (Brachyspira_aalborgi_PC3517II__.RAST.CDS.1397 and Brachyspira_aalborgi_PC3517II__.RAST.CDS.1396). MetaNetX MNXR3133.
- (R)-2,3-Dihydroxy-3-methylbutanoate + NADP+ <-> (S)-2-Acetolactate + H+ + NADPH in the cytosol. ketol-acid reductoisomerase (2,3-dihydroxy-3-methylbutanoate) (EC 1.1.1.86), encoded by Brachyspira_aalborgi_PC3517II__.RAST.CDS.1394. MetaNetX MNXR69294.
- (S)-2-Acetolactate + Thiamine diphosphate <-> Hydroxy ethyl Thiamin diphosphate + Pyruvate in the cytosol. 2-Acetolactate pyruvate-lyase (carboxylating) (EC 2.2.1.6), encoded by Brachyspira_aalborgi_PC3517II__.RAST.CDS.1392 and Brachyspira_aalborgi_PC3517II__.RAST.CDS.1393. MetaNetX MNXR70454.
- 2-Oxobutanoate + Hydroxy ethyl Thiamin diphosphate <-> (S)-2-Aceto-2-hydroxybutanoate + Thiamine diphosphate in the cytosol. (S)-2-Aceto-2-hydroxybutanoate pyruvate-lyase (carboxylating) (EC 2.2.1.6), encoded by Brachyspira_aalborgi_PC3517II__.RAST.CDS.1392 and Brachyspira_aalborgi_PC3517II__.RAST.CDS.1393. MetaNetX MNXR79679.
- H+ + Pyruvate + Thiamine diphosphate -> CO2 + Hydroxy ethyl Thiamin diphosphate in the cytosol. pyruvatethiamin diphosphate acetaldehydetransferase (EC 2.2.1.6), encoded by Brachyspira_aalborgi_PC3517II__.RAST.CDS.1392 and Brachyspira_aalborgi_PC3517II__.RAST.CDS.1393. MetaNetX MNXR73600.
- (S)-2-Acetolactate <-> 2-Oxo-3-hydroxyisovalerate in the cytosol. (S)-2-Acetolactate isomerase (EC 5.4.99.3, 1.1.1.86), encoded by Brachyspira_aalborgi_PC3517II__.RAST.CDS.1394. MetaNetX MNXR74397.
- (R)-2,3-Dihydroxy-3-methylbutanoate + NADP+ <-> 2-Oxo-3-hydroxyisovalerate + H+ + NADPH in the cytosol. ketol-acid reductoisomerase (2,3-dihydroxy-3-methylbutanoate) (EC 1.1.1.86), encoded by Brachyspira_aalborgi_PC3517II__.RAST.CDS.1394. MetaNetX MNXR74267.
- 2-Oxoglutarate + L-leucine <-> 4-methyl-2-oxopentanoate + L-glutamate in the cytosol. Leucine Transaminase (EC 2.6.1.42, 2.6.1.6, 2.6.1.67), no gene assigned. Rhea 18324; KEGG R01090; MetaNetX MNXR96229.
- 4-methyl-2-oxopentanoate + CoA + NAD+ <-> CO2 + Isovaleryl-CoA + NADH in the cytosol. 2-oxoisovalerate dehydrogenase (acylating; 4-methyl-2-oxopentaoate) (EC 1.2.1.25), no gene assigned. MetaNetX MNXR3955.
- 2-methylacetoacetyl-CoA(4-) + CoA -> Acetyl-CoA + Propanoyl-CoA in the cytosol. 2-Methylacetyl-CoA thiolase (EC 2.3.1.16), encoded by Brachyspira_aalborgi_PC3517II__.RAST.CDS.1028. MetaNetX MNXR342.
- CoA + 3-oxopropanoate + NAD+ -> Acetyl-CoA + CO2 + NADH in the cytosol. methylmalonate-semialdehyde dehydrogenase (malonic semialdehyde) (EC 1.2.1.27), encoded by Brachyspira_aalborgi_PC3517II__.RAST.CDS.947. MetaNetX MNXR3607.
- Acetoacetate + Succinyl-CoA <-> Acetoacetyl-CoA + Succinate in the cytosol. 3-oxoacid CoA-transferase (Succinyl-CoA: acetoacetate) (EC 2.8.3.5), encoded by Brachyspira_aalborgi_PC3517II__.RAST.CDS.1683 and Brachyspira_aalborgi_PC3517II__.RAST.CDS.1682. MetaNetX MNXR3946.